L-lysine biosynthesis via DAP pathway in Halobacteriovorax marinus SJ

Class: Amino-acid biosynthesis. Proteins placed by automatic annotation (unreviewed entries).

Sub-pathway: (S)-tetrahydrodipicolinate from L-aspartate
Step 1 of 4: aspartate kinase (EC 2.7.2.4). Genes: lysC (BMS_1743, E1X1H9), lysC (BMS_2550, E1X5L8)
  L-aspartate + ATP = 4-phospho-L-aspartate + ADP [RHEA:23776]
Step 2 of 4: aspartate-semialdehyde dehydrogenase (EC 1.2.1.11). Genes: asd (BMS_1740, E1X1H8)
  L-aspartate 4-semialdehyde + phosphate + NADP(+) = 4-phospho-L-aspartate + NADPH + H(+) [RHEA:24284]
Step 3 of 4: 4-hydroxy-tetrahydrodipicolinate synthase (EC 4.3.3.7). Genes: dapA (BMS_1745, E1X1I1)
  L-aspartate 4-semialdehyde + pyruvate = (2S,4S)-4-hydroxy-2,3,4,5-tetrahydrodipicolinate + H2O + H(+) [RHEA:34171]

Sub-pathway: DL-2,6-diaminopimelate from LL-2,6-diaminopimelate
Step 1 of 1: diaminopimelate epimerase (EC 5.1.1.7). Genes: dapF (BMS_3091, E1WZG0)
  (2S,6S)-2,6-diaminopimelate = meso-2,6-diaminopimelate [RHEA:15393]

Sub-pathway: L-lysine from DL-2,6-diaminopimelate
Step 1 of 1: diaminopimelate decarboxylase (EC 4.1.1.20). Genes: lysA (BMS_2183, E1X3R0)
  meso-2,6-diaminopimelate + H(+) = L-lysine + CO2 [RHEA:15101]
